DNA damage response > DNA repair polymerase activities > DNA polymerase zeta complex > REV3 catalytic subunit
Galdieria sulphuraria, MapMan bin assignment (Mercator4 X4, Ensembl Plants 39)

Identifier: 14.4.6.1
Parent bin: DNA damage response > DNA repair polymerase activities > DNA polymerase zeta complex

Genes assigned to this bin (1):
- Gasu_22910 (DNA polymerase zeta subunit)
